Organism: Methanospirillum lacunae. Proteins placed by automatic annotation (unreviewed entries).

Member: tRNA-guanine(15) transglycosylase (EC 2.4.2.48). Genes: tgtA (DK846_03130, A0A2V2NEZ7)
  guanosine(15) in tRNA + 7-cyano-7-carbaguanine = 7-cyano-7-carbaguanosine(15) in tRNA + guanine [RHEA:43164]
Other members. Genes: DK846_03125 (A0A2V2N6D8)

Pathway: archaeosine-tRNA biosynthesis (trna modification) in Methanospirillum lacunae.
